A KEGG organism pathway
Organism: Streptococcus pasteurianus (Prokaryotes > Bacteria > Bacilli > Streptococcus)
Projected from a reference pathway through KEGG orthologs, so not all of it need apply to this organism.

Reactions
  L-Tyrosine => L-Tyrosyl-tRNA(Tyr). ATP + L-Tyrosine + tRNA(Tyr) <=> AMP + Diphosphate + L-Tyrosyl-tRNA(Tyr) (R02918, EC 6.1.1.1). Catalysed by tyrosyl-tRNA synthetase: tyrS (SGPB_0081).
  L-Alanine => L-Alanyl-tRNA. ATP + L-Alanine + tRNA(Ala) <=> AMP + Diphosphate + L-Alanyl-tRNA (R03038, EC 6.1.1.7). Catalysed by alanyl-tRNA synthetase: alaS (SGPB_0556).
  L-Arginine => L-Arginyl-tRNA(Arg). ATP + L-Arginine + tRNA(Arg) <=> AMP + Diphosphate + L-Arginyl-tRNA(Arg) (R03646, EC 6.1.1.19). Catalysed by arginyl-tRNA synthetase: argS (SGPB_1962).
  L-Asparagine => L-Asparaginyl-tRNA(Asn). ATP + L-Asparagine + tRNA(Asn) <=> AMP + Diphosphate + L-Asparaginyl-tRNA(Asn) (R03648, EC 6.1.1.22). Catalysed by asparaginyl-tRNA synthetase: asnC (SGPB_1387).
  L-Asparaginyl-tRNA(Asn) => L-Aspartyl-tRNA(Asn). L-Asparaginyl-tRNA(Asn) + L-Glutamate + Orthophosphate + ADP <=> L-Aspartyl-tRNA(Asn) + L-Glutamine + ATP + H2O (R04212, EC 6.3.5.6). Catalysed by aspartyl-tRNA(Asn)/glutamyl-tRNA(Gln) amidotransferase subunit A: gatA (SGPB_1703); aspartyl-tRNA(Asn)/glutamyl-tRNA(Gln) amidotransferase subunit C: gatC (SGPB_1704).
  L-Cysteine => L-Cysteinyl-tRNA(Cys). ATP + L-Cysteine + tRNA(Cys) <=> AMP + Diphosphate + L-Cysteinyl-tRNA(Cys) (R03650, EC 6.1.1.16). Catalysed by cysteinyl-tRNA synthetase: cysS (SGPB_0212).
  L-Glutamate => L-Glutamyl-tRNA(Gln). ATP + L-Glutamate + tRNA(Gln) <=> AMP + Diphosphate + L-Glutamyl-tRNA(Gln) (R03651, EC 6.1.1.24). Catalysed by nondiscriminating glutamyl-tRNA synthetase: gltX (SGPB_1874).
  Glutaminyl-tRNA => L-Glutamyl-tRNA(Gln). Glutaminyl-tRNA + L-Glutamate + Orthophosphate + ADP <=> L-Glutamyl-tRNA(Gln) + L-Glutamine + ATP + H2O (R03905, EC 6.3.5.7). Catalysed by aspartyl-tRNA(Asn)/glutamyl-tRNA(Gln) amidotransferase subunit A: gatA; aspartyl-tRNA(Asn)/glutamyl-tRNA(Gln) amidotransferase subunit C: gatC.
  Glycine => Glycyl-tRNA(Gly). ATP + Glycine + tRNA(Gly) <=> AMP + Diphosphate + Glycyl-tRNA(Gly) (R03654, EC 6.1.1.14). Catalysed by glycyl-tRNA synthetase alpha chain: glyQ (SGPB_0350); glycyl-tRNA synthetase beta chain: glyS (SGPB_0351).
  L-Histidine => L-Histidyl-tRNA(His). ATP + L-Histidine + tRNA(His) <=> AMP + Diphosphate + L-Histidyl-tRNA(His) (R03655, EC 6.1.1.21). Catalysed by histidyl-tRNA synthetase: hisS (SGPB_1970).
  L-Isoleucine => L-Isoleucyl-tRNA(Ile). ATP + L-Isoleucine + tRNA(Ile) <=> AMP + Diphosphate + L-Isoleucyl-tRNA(Ile) (R03656, EC 6.1.1.5). Catalysed by isoleucyl-tRNA synthetase: ileS (SGPB_0482).
  L-Leucine => L-Leucyl-tRNA. ATP + L-Leucine + tRNA(Leu) <=> AMP + Diphosphate + L-Leucyl-tRNA (R03657, EC 6.1.1.4). Catalysed by leucyl-tRNA synthetase: leuS (SGPB_0129).
  L-Lysine => L-Lysyl-tRNA. ATP + L-Lysine + tRNA(Lys) <=> AMP + Diphosphate + L-Lysyl-tRNA (R03658, EC 6.1.1.6). Catalysed by lysyl-tRNA synthetase, class II: lysS (SGPB_1417).
  L-Methionine => L-Methionyl-tRNA. ATP + L-Methionine + tRNA(Met) <=> AMP + Diphosphate + L-Methionyl-tRNA (R03659, EC 6.1.1.10). Catalysed by methionyl-tRNA synthetase: metG (SGPB_1543).
  L-Methionyl-tRNA + 10-Formyltetrahydrofolate <=> Tetrahydrofolate + N-Formylmethionyl-tRNA (R03940, EC 2.1.2.9). Catalysed by methionyl-tRNA formyltransferase: fmt (SGPB_0392).
  L-Phenylalanine => L-Phenylalanyl-tRNA(Phe). ATP + L-Phenylalanine + tRNA(Phe) <=> AMP + Diphosphate + L-Phenylalanyl-tRNA(Phe) (R03660, EC 6.1.1.20). Catalysed by phenylalanyl-tRNA synthetase alpha chain: pheS (SGPB_0661); phenylalanyl-tRNA synthetase beta chain: pheT (SGPB_0663).
  L-Proline => L-Prolyl-tRNA(Pro). ATP + L-Proline + tRNA(Pro) <=> AMP + Diphosphate + L-Prolyl-tRNA(Pro) (R03661, EC 6.1.1.15). Catalysed by prolyl-tRNA synthetase: proS (SGPB_0194).
  L-Serine => L-Seryl-tRNA(Ser). ATP + L-Serine + tRNA(Ser) <=> AMP + Diphosphate + L-Seryl-tRNA(Ser) (R03662, EC 6.1.1.11). Catalysed by seryl-tRNA synthetase: serS (SGPB_0299).
  L-Threonine => L-Threonyl-tRNA(Thr). ATP + L-Threonine + tRNA(Thr) <=> AMP + Diphosphate + L-Threonyl-tRNA(Thr) (R03663, EC 6.1.1.3). Catalysed by threonyl-tRNA synthetase: thrS (SGPB_1462).
  L-Tryptophan => L-Tryptophanyl-tRNA(Trp). ATP + L-Tryptophan + tRNA(Trp) <=> AMP + Diphosphate + L-Tryptophanyl-tRNA(Trp) (R03664, EC 6.1.1.2). Catalysed by tryptophanyl-tRNA synthetase: trpS (SGPB_2020).
  L-Valine => L-Valyl-tRNA(Val). ATP + L-Valine + tRNA(Val) <=> AMP + Diphosphate + L-Valyl-tRNA(Val) (R03665, EC 6.1.1.9). Catalysed by valyl-tRNA synthetase: valS (SGPB_0422).
  L-Aspartate => L-Aspartyl-tRNA(Asp). tRNA(Asp) + L-Aspartate + ATP <=> L-Aspartyl-tRNA(Asp) + Diphosphate + AMP (R05577, EC 6.1.1.12). Catalysed by aspartyl-tRNA synthetase: aspS (SGPB_1968).
  L-Glutamate => L-Glutamyl-tRNA(Glu). tRNA(Glu) + L-Glutamate + ATP <=> L-Glutamyl-tRNA(Glu) + Diphosphate + AMP (R05578, EC 6.1.1.24). Catalysed by nondiscriminating glutamyl-tRNA synthetase: gltX.
  L-Serine => L-Seryl-tRNA(Sec). ATP + L-Serine + tRNA(Sec) <=> AMP + Diphosphate + L-Seryl-tRNA(Sec) (R08218, EC 6.1.1.11). Catalysed by seryl-tRNA synthetase: serS.

Other genes on the map
  SGPB_t0001: tRNA-Ala [K14218]
  SGPB_t0019: tRNA-Ala [K14218]
  SGPB_t0033: tRNA-Ala [K14218]
  SGPB_t0037: tRNA-Ala [K14218]
  SGPB_t0040: tRNA-Ala [K14218]
  SGPB_t0009: tRNA-Arg [K14219]
  SGPB_t0051: tRNA-Arg [K14219]
  SGPB_t0054: tRNA-Arg [K14219]
  SGPB_t0060: tRNA-Arg [K14219]
  SGPB_t0034: tRNA-Asn [K14220]
  SGPB_t0038: tRNA-Asn [K14220]
  SGPB_t0058: tRNA-Asn [K14220]
  SGPB_t0003: tRNA-Asp [K14221]
  SGPB_t0042: tRNA-Asp [K14221]
  SGPB_t0057: tRNA-Cys [K14222]
  SGPB_t0030: tRNA-Gln [K14223]
  SGPB_t0050: tRNA-Gln [K14223]
  SGPB_t0053: tRNA-Gln [K14223]
  SGPB_t0023: tRNA-Glu [K14224]
  SGPB_t0047: tRNA-Glu [K14224]
  SGPB_t0052: tRNA-Glu [K14224]
  SGPB_t0059: tRNA-Glu [K14224]
  SGPB_t0007: tRNA-Gly [K14225]
  SGPB_t0016: tRNA-Gly [K14225]
  SGPB_t0021: tRNA-Gly [K14225]
  SGPB_t0029: tRNA-His [K14226]
  SGPB_t0017: tRNA-Ile [K14227]
  SGPB_t0022: tRNA-Ile [K14227]
  SGPB_t0046: tRNA-Ile [K14227]
  SGPB_t0005: tRNA-Leu [K14228]
  SGPB_t0008: tRNA-Leu [K14228]
  SGPB_t0031: tRNA-Leu [K14228]
  SGPB_t0035: tRNA-Leu [K14228]
  SGPB_t0044: tRNA-Leu [K14228]
  SGPB_t0055: tRNA-Ser [K14228]
  SGPB_t0004: tRNA-Lys [K14229]
  SGPB_t0032: tRNA-Lys [K14229]
  SGPB_t0043: tRNA-Lys [K14229]
  SGPB_t0011: tRNA-Met [K14230]
  SGPB_t0012: tRNA-Met [K14230]
  SGPB_t0014: tRNA-Met [K14230]
  SGPB_t0025: tRNA-Met [K14230]
  SGPB_t0015: tRNA-Phe [K14231]
  SGPB_t0026: tRNA-Phe [K14231]
  SGPB_t0010: tRNA-Pro [K14232]
  SGPB_t0013: tRNA-Ser [K14233]
  SGPB_t0018: tRNA-Ser [K14233]
  SGPB_t0024: tRNA-Ser [K14233]
  SGPB_t0039: tRNA-Ser [K14233]
  SGPB_t0056: tRNA-Ser [K14233]
  SGPB_t0006: tRNA-Thr [K14234]
  SGPB_t0036: tRNA-Thr [K14234]
  SGPB_t0045: tRNA-Thr [K14234]
  SGPB_t0048: tRNA-Thr [K14234]
  SGPB_t0028: tRNA-Trp [K14235]
  SGPB_t0027: tRNA-Tyr [K14236]
  SGPB_t0049: tRNA-Tyr [K14236]
  SGPB_t0002: tRNA-Val [K14237]
  SGPB_t0020: tRNA-Val [K14237]
  SGPB_t0041: tRNA-Val [K14237]

Name of this pathway: Aminoacyl-tRNA biosynthesis - Streptococcus pasteurianus
KEGG pathway stb00970
Class: Genetic Information Processing > Translation
